Pathway: Glycerolipid metabolism - Ligilactobacillus murinus
KEGG pathway lmur00561
Organism: Ligilactobacillus murinus (Prokaryotes > Bacteria > Bacilli > Ligilactobacillus)
Genes are placed on KEGG's reference pathway by orthology. The organism may not use every step.
Only part of this genome's gene assignments is listed here.
Class: Metabolism > Lipid metabolism

[Reactions]
1-Acyl-sn-glycerol 3-phosphate => Phosphatidate. Phosphatidate + CoA <=> 1-Acyl-sn-glycerol 3-phosphate + Acyl-CoA (R02241, EC 2.3.1.51). Catalysed by 1-acyl-sn-glycerol-3-phosphate acyltransferase: CPS94_03950.
Acyl phosphate + sn-Glycerol 3-phosphate => 1-Acyl-sn-glycerol 3-phosphate. Acyl phosphate + sn-Glycerol 3-phosphate <=> 1-Acyl-sn-glycerol 3-phosphate + Orthophosphate (R12241, EC 2.3.1.275). Catalysed by acyl phosphate:glycerol-3-phosphate acyltransferase: CPS94_03425.
1,2-Diacyl-sn-glycerol => Phosphatidate. ATP + 1,2-Diacyl-sn-glycerol <=> ADP + Phosphatidate (R02240, EC 2.7.1.107). Catalysed by diacylglycerol kinase (ATP): CPS94_01055.
Diglucosyldiacylglycerol => Glycerophosphoglycoglycerolipid. Phosphatidylglycerol + Diglucosyldiacylglycerol <=> 1,2-Diacyl-sn-glycerol + Glycerophosphoglycoglycerolipid (R05081, EC 2.7.8.20). Catalysed by lipoteichoic acid synthase: CPS94_06075, CPS94_06365.
Digalactosyl-diacylglycerol => 1,2-Diacyl-3-beta-D-galactosyl-sn-glycerol. Digalactosyl-diacylglycerol + H2O <=> 1,2-Diacyl-3-beta-D-galactosyl-sn-glycerol + D-Galactose (R04470, EC 3.2.1.22). Catalysed by alpha-galactosidase: CPS94_05590.
1,2-Diacyl-sn-glycerol => 1,2-Diacyl-3-alpha-D-glucosyl-sn-glycerol. UDP-glucose + 1,2-Diacyl-sn-glycerol <=> UDP + 1,2-Diacyl-3-alpha-D-glucosyl-sn-glycerol (R10850, EC 2.4.1.337). Catalysed by 1,2-diacylglycerol 3-alpha-glucosyltransferase: CPS94_06390.
alpha-Kojibiosyldiacylglycerol => Glycerophosphoglycoglycerolipid. Phosphatidylglycerol + alpha-Kojibiosyldiacylglycerol <=> 1,2-Diacyl-sn-glycerol + Glycerophosphoglycoglycerolipid (R10849, EC 2.7.8.20). Catalysed by lipoteichoic acid synthase: CPS94_06075, CPS94_06365.
Acyl-[acyl-carrier protein] => Acyl phosphate. Acyl-[acyl-carrier protein] + Orthophosphate <=> Acyl phosphate + Acyl-carrier protein (R12240, EC 2.3.1.274). Catalysed by phosphate acyltransferase: CPS94_04210.
